Vitamin B12 metabolism in Eremococcus coleocola ACS 139 V Col8
Subsystem of AGORA2 Eremococcus coleocola ACS 139 V Col8, a genome-scale metabolic model of Eremococcus coleocola ACS 139 V Col8, version 2.01. It holds 6 reactions.

reaction | equation | compartment | EC | gene rule | PMID
Cobinamide adenyltransferase | ATP + Cobinamide + H+ ⇌ Adenosyl cobinamide + triphosphate(5-) | cytosol | 2.5.1.17 | - | -
Adenosyl cobinamide kinase | Adenosyl cobinamide + ATP → Adenosyl cobinamide phosphate + ADP + H+ | cytosol | 2.7.1.156 | - | -
Adenosyl cobinamide phosphate guanyltransferase | Adenosyl cobinamide phosphate + GTP + H+ → Adenosine-GDP-cobinamide + Diphosphate | cytosol | 2.7.1.156 | - | -
Adenosylcobalamin 5-phosphate synthase | Adenosine-GDP-cobinamide + N1-(alpha-D-ribosyl)-5,6-dimethylbenzimidazole → Adenosylcobalamin + GMP + H+ | cytosol | 3.1.3.73 | - | -
Oxygen Independent coproporphyrinogen-III oxidase | 2 S-Adenosyl-L-methionine + Coproporphyrinogen III → 2 CO2 + 2 5-Deoxyadenosine + 2 L-methionine + Protoporphyrinogen IX | cytosol | 1.3.99.22 | - | -
alpha-ribazole 5-phosphate phosphatase | N1-(5-Phospho-alpha-D-ribosyl)-5,6-dimethylbenzimidazole + H2O → phosphate + N1-(alpha-D-ribosyl)-5,6-dimethylbenzimidazole | cytosol | 3.1.3.- | - | -